Complex: Predicted complex POSTN-SNRPC
Organism: Homo sapiens
Complex Portal accession: CPX-15611

Components:
SNRPC (U1 small nuclear ribonucleoprotein C, UniProt P09234)
POSTN (Periostin, UniProt Q15063)

hu.MAP: huMAP3_03259.1
Evidence: machine learning method evidence used in automatic assertion (ECO:0008004)